Organism: Chryseobacterium wanjuense. Proteins placed by automatic annotation (unreviewed entries).

Sub-pathway: 2-hydroxy-3-oxobutyl phosphate from D-ribulose 5-phosphate
Step 1 of 1: 3,4-dihydroxy-2-butanone-4-phosphate synthase (EC 4.1.99.12). Genes: ribB (SAMN05421841_0031, A0A1I0MKW9), ribB (SAMN05421841_0162, A0A1I0MRL2)
  D-ribulose 5-phosphate = (2S)-2-hydroxy-3-oxobutyl phosphate + formate + H(+) [RHEA:18457]

Sub-pathway: 5-amino-6-(D-ribitylamino)uracil from GTP
Step 1 of 4: GTP cyclohydrolase II (EC 3.5.4.25). Genes: ribA (SAMN05421841_2534, A0A1I0RDQ2)
  GTP + 4 H2O = 2,5-diamino-6-hydroxy-4-(5-phosphoribosylamino)-pyrimidine + formate + 2 phosphate + 3 H(+) [RHEA:23704]
Step 2 of 4: diaminohydroxyphosphoribosylaminopyrimidine deaminase (EC 3.5.4.26); 5-amino-6-(5-phosphoribosylamino)uracil reductase (EC 1.1.1.193). Genes: SAMN05421841_4245 (A0A1I0S4G7)
  2,5-diamino-6-hydroxy-4-(5-phosphoribosylamino)-pyrimidine + H2O + H(+) = 5-amino-6-(5-phospho-D-ribosylamino)uracil + NH4(+) [RHEA:21868]
  5-amino-6-(5-phospho-D-ribitylamino)uracil + NADP(+) = 5-amino-6-(5-phospho-D-ribosylamino)uracil + NADPH + H(+) [RHEA:17845]

Sub-pathway: riboflavin from 2-hydroxy-3-oxobutyl phosphate and 5-amino-6-(D-ribitylamino)uracil
Step 1 of 2: 6,7-dimethyl-8-ribityllumazine synthase (EC 2.5.1.78). Genes: ribH (SAMN05421841_2910, A0A1I0RLQ7)
  (2S)-2-hydroxy-3-oxobutyl phosphate + 5-amino-6-(D-ribitylamino)uracil = 6,7-dimethyl-8-(1-D-ribityl)lumazine + phosphate + 2 H2O + H(+) [RHEA:26152]

Pathway: riboflavin biosynthesis (cofactor biosynthesis) in Chryseobacterium wanjuense.
